Pathway: Ascorbate and aldarate metabolism - Mycetocola spongiae
KEGG pathway mspo00053
Organism: Mycetocola spongiae (Prokaryotes > Bacteria > Actinomycetota > Mycetocola)
Genes are placed on KEGG's reference pathway by orthology. The organism may not use every step.
Class: Metabolism > Carbohydrate metabolism

Reactions
UDP-glucose => UDP-glucuronate. UDP-glucose + H2O + 2 NAD+ <=> UDP-glucuronate + 2 NADH + 2 H+ (R00286, EC 1.1.1.22). Catalysed by UDPglucose 6-dehydrogenase: KXZ72_07470.
Ascorbate => L-Ascorbate 6-phosphate. Protein N(pi)-phospho-L-histidine + Ascorbate <=> Protein histidine + L-Ascorbate 6-phosphate (R07671, EC 2.7.1.194). Catalysed by ascorbate PTS system EIIA or EIIAB component: KXZ72_07040; ascorbate PTS system EIIB component: KXZ72_07035.
L-Galactose => L-Galactono-1,4-lactone. L-Galactose + NAD+ <=> L-Galactono-1,4-lactone + NADH + H+ (R07675, EC 1.1.1.122). Catalysed by D-threo-aldose 1-dehydrogenase: KXZ72_11930.
D-Glucuronolactone <=> D-Glucarate. D-Glucuronolactone + NAD+ + 2 H2O <=> D-Glucarate + NADH + H+ (R02957, EC 1.2.1.3). Catalysed by aldehyde dehydrogenase (NAD+): KXZ72_13655.
2,5-Dioxopentanoate <=> 2-Oxoglutarate. 2,5-Dioxopentanoate + NADP+ + H2O <=> 2-Oxoglutarate + NADPH + H+ (R00264, EC 1.2.1.3). Catalysed by aldehyde dehydrogenase (NAD+): KXZ72_13655.

Compounds on the reference map, across all species
Pyruvate; 2-Oxoglutarate; UDP-glucose; Ascorbate; GDP-mannose; myo-Inositol; UDP-glucuronate; D-Glucuronate; D-Arabinose; D-Xylulose 5-phosphate; L-Arabinose; D-Galacturonate; 2,5-Dioxopentanoate; L-Arabinonate; D-Tagaturonate; UDP-D-galacturonate; 3-Dehydro-L-gulonate; D-Arabinono-1,4-lactone; 5-Dehydro-4-deoxy-D-glucarate; 2-Dehydro-3-deoxy-L-arabinonate; L-Gulonate; D-Glucarate; D-Arabinonate; D-Galactarate; L-Gulono-1,4-lactone; Monodehydroascorbate; L-Ribulose 5-phosphate; L-Arabinono-1,4-lactone; L-Galactono-1,4-lactone; 2-Hydroxy-3-oxopropanoate; Threonate; L-Galactose; GDP-L-galactose; D-Glucuronolactone; beta-D-Glucuronoside; 3-Dehydro-L-threonate; L-xylo-Hexulonolactone; L-Xylulose 5-phosphate; 2-Dehydro-3-deoxy-D-xylonate; 2-Dehydro-3-deoxy-D-glucarate; 1-Phospho-alpha-D-galacturonate; (4R,5S)-4,5,6-Trihydroxy-2,3-dioxohexanoate; D-Glucuronate 1-phosphate; L-Xylonate; L-Lyxonate; Dehydroascorbate; Dehydro-D-arabinono-1,4-lactone; 3-Dehydro-L-gulonate 6-phosphate; L-Gulose; L-Gulose 1-phosphate; GDP-L-gulose; beta-L-Galactose 1-phosphate; L-Galactonate; L-Ascorbate 6-phosphate; D-Galactaro-1,5-lactone; D-Galactaro-1,4-lactone; L-Galactono-1,5-lactone

Related pathways
Citrate cycle (TCA cycle); Pentose and glucuronate interconversions; Fructose and mannose metabolism; Amino sugar and nucleotide sugar metabolism; Glyoxylate and dicarboxylate metabolism
